MapMan bin: Protein biosynthesis > ribosome biogenesis > small ribosomal subunit (SSU) > SSU proteome > component RPSa
Species: Oryza alta
Database: MapMan bin assignment (PLAZA 5.0)
Identifier: 17.1.3.1.1
Parent bin: Protein biosynthesis > ribosome biogenesis > small ribosomal subunit (SSU) > SSU proteome

Genes assigned to this bin (6):
- GWHGAZTO000807
- GWHGAZTO092553
- GWHGAZTO024495
- GWHGAZTO022451
- GWHGAZTO045036
- GWHGAZTO074610
